Tetrahydrofolate interconversion in Methylobacter tundripaludum SV96

Class: One-carbon metabolism. Proteins placed by automatic annotation (unreviewed entries).

Member: glycine hydroxymethyltransferase (EC 2.1.2.1). Genes: glyA (Mettu_1433, G3ITU7)
  (6R)-5,10-methylene-5,6,7,8-tetrahydrofolate + glycine + H2O = (6S)-5,6,7,8-tetrahydrofolate + L-serine [RHEA:15481]
Member: methylenetetrahydrofolate reductase (NADH) (EC 1.5.1.54); methylenetetrahydrofolate reductase [NAD(P)H] (EC 1.5.1.20). Genes: Mettu_1622 (G3IV02)
  (6S)-5-methyl-5,6,7,8-tetrahydrofolate + NAD(+) = (6R)-5,10-methylene-5,6,7,8-tetrahydrofolate + NADH + H(+) [RHEA:19821]
Member: formate--tetrahydrofolate ligase (EC 6.3.4.3). Genes: fhs (Mettu_1436, G3ITV0)
  (6S)-5,6,7,8-tetrahydrofolate + formate + ATP = (6R)-10-formyltetrahydrofolate + ADP + phosphate [RHEA:20221]
